A KEGG organism pathway
Organism: Pipistrellus kuhlii (Kuhl's pipistrelle) (Eukaryotes > Animals > Mammals > Chiroptera)
Genes are placed on KEGG's reference pathway by orthology. The organism may not use every step.

[Interactions and regulation (reference wiring, genes placed by orthology)]
  ELF2/ELF4/ELF1 induces expression of CASP7.
  PRDX2/PRDX4/118706020 [PRDX2_4] inhibits XIAP.
  XIAP inhibits CASP7 and TRAF4.
  CASP7 inhibits BTF3L4, LMNB1/LMNB2, EIF5 and PARP1.
  TRAF4 activates MAP3K5.
  MAP3K5 indirectly activates MAPK9/MAPK10/MAPK8.
  MAPK9/MAPK10/MAPK8 activates JUN by phosphorylation.
  JUN induces expression of DUSP10.
  DUSP10 inhibits MAPK9/MAPK10/MAPK8.
  EIF2AK3 activates ATF4.
  ATF4 inhibits and represses expression of XIAP.
  HTRA2/118726900 [HTRA2] inhibits XIAP.
  CASP8 activates CASP7.
  EGFR activates KRAS.
  KRAS activates BRAF.
  BRAF activates MAPK3/MAPK1.
  The complex of STK3 + SAV1 + LATS1/LATS2 inhibits and represses expression of XIAP.
  ATM activates TP63.
  ATR activates TP63.
  TRAF6 activates the complex of TAB2 + MAP3K7.
  MAP3K7 activates MAP2K7 by phosphorylation.
  MAP2K7 activates MAPK9/MAPK10/MAPK8 by phosphorylation.

[Genes]
  BTF3L4 (118724218): transcription factor BTF3 homolog 4 isoform X1 [K01527]
  APAF1 (118729137): apoptotic protease-activating factor 1 isoform X1 [K02084]
  BOK (118709927): Bcl-2-related ovarian killer protein [K02561]
  TRAF6 (118712509): TNF receptor-associated factor 6 [K03175; EC 2.3.2.27]
  EIF5 (118715883): translation initiation factor 5 [K03262]
  118706020: peroxiredoxin-4-like [K03386; EC 1.11.1.24]
  PRDX2 (118710380): peroxiredoxin-2 [K03386; EC 1.11.1.24]
  PRDX4 (118719828): peroxiredoxin-4 isoform X1 [K03386; EC 1.11.1.24]
  EGFR (118727800): epidermal growth factor receptor [K04361; EC 2.7.10.1]
  BRAF (118713842): serine/threonine-protein kinase B-raf isoform X1 [K04365; EC 2.7.11.1]
  MAPK3 (118704886): mitogen-activated protein kinase 3 [K04371; EC 2.7.11.24]
  MAPK1 (118725266): mitogen-activated protein kinase 1 isoform X1 [K04371; EC 2.7.11.24]
  ATF4 (118728295): cyclic AMP-dependent transcription factor ATF-4 [K04374]
  CASP7 (118719495): caspase-7 isoform X1 [K04397; EC 3.4.22.60]
  CASP8 (118709494): caspase-8 [K04398; EC 3.4.22.61]
  TAB2 (118705059): TGF-beta-activated kinase 1 and MAP3K7-binding protein 2 isoform X1 [K04404]
  STK3 (118718187): serine/threonine kinase 3 [K04412]
  MAP3K5 (118705482): mitogen-activated protein kinase kinase kinase 5 isoform X1 [K04426; EC 2.7.11.25]
  MAP3K7 (118705284): mitogen-activated protein kinase kinase kinase 7 isoform X1 [K04427; EC 2.7.11.25]
  MAP2K7 (118725973): dual specificity mitogen-activated protein kinase kinase 7 isoform X1 [K04431; EC 2.7.12.2]
  MAPK9 (118725940): mitogen-activated protein kinase 9 isoform X1 [K04440; EC 2.7.11.24]
  MAPK10 (118728660): mitogen-activated protein kinase 10 isoform X1 [K04440; EC 2.7.11.24]
  MAPK8 (118732117): mitogen-activated protein kinase 8 isoform X1 [K04440; EC 2.7.11.24]
  JUN (118722794): transcription factor AP-1 [K04448]
  XIAP (118722006): E3 ubiquitin-protein ligase XIAP [K04725; EC 2.3.2.27]
  AIFM1 (118722082): apoptosis-inducing factor 1 [K04727; EC 1.-.-.-]
  ATM (118712974): serine-protein kinase ATM isoform X1 [K04728; EC 2.7.11.1]
  TSPO2 (118705262): translocator protein [K05770]
  TSPO (118712070): translocator protein [K05770]
  MFN2 (118731958): mitofusin-2 isoform X1 [K06030; EC 3.6.5.-]
  ATR (118724486): serine\/threonine-protein kinase ATR isoform X1 [K06640; EC 2.7.11.1]
  LMNB1 (118703128): lamin-B1 [K07611]
  LMNB2 (118731224): lamin-B2 isoform X1 [K07611]
  KRAS (118730853): GTPase KRas isoform X1 [K07827]
  RHOT1 (118728067): mitochondrial Rho GTPase 1 isoform X1 [K07870; EC 3.6.5.-]
  HTRA2 (118717574): serine protease HTRA2, mitochondrial isoform X1 [K08669; EC 3.4.21.108]
  118726900: LOW QUALITY PROTEIN: serine protease HTRA2, mitochondrial-like [K08669; EC 3.4.21.108]
  118717745: cytochrome c-like [K08738]
  118727795: cytochrome c [K08738]
  LATS1 (118705778): serine\/threonine-protein kinase LATS1 isoform X1 [K08791; EC 2.7.11.1]
  LATS2 (118728713): serine\/threonine-protein kinase LATS2 isoform X1 [K08791; EC 2.7.11.1]
  EIF2AK3 (118722681): eukaryotic translation initiation factor 2-alpha kinase 3 isoform X1 [K08860; EC 2.7.11.1]
  ELF2 (118711605): ETS-related transcription factor Elf-2 isoform X1 [K09428]
  ELF4 (118722223): ETS-related transcription factor Elf-4 isoform X1 [K09428]
  ELF1 (118730807): ETS-related transcription factor Elf-1 isoform X1 [K09428]
  TRAF4 (118702605): TNF receptor-associated factor 4 [K09848]
  TP63 (118722784): tumor protein 63 isoform X1 [K10149]
  BIRC6 (118717126): baculoviral IAP repeat-containing protein 6 isoform X1 [K10586; EC 2.3.2.23]
  SAV1 (118718404): scaffold protein salvador [K16686]
  DNM1L (118729991): dynamin-1-like protein isoform X1 [K17065; EC 3.6.5.5]
  DUSP10 (118727710): dual specificity protein phosphatase 10 [K20216; EC 3.1.3.16, 3.1.3.48]
  PARP1 (118727688): poly [ADP-ribose] polymerase 1 [K24070; EC 2.4.2.30]

The pathway described above: Apoptosis - fly - Pipistrellus kuhlii (Kuhl's pipistrelle)
KEGG pathway pkl04214
Class: Cellular Processes > Cell growth and death
